A KEGG organism pathway
Organism: Rhodococcus triatomae (Prokaryotes > Bacteria > Actinomycetota > Rhodococcus)
The steps and any description are KEGG's general ones. This genome's genes are matched to them by orthology.

## Reaction sequence 1
1. Phosphoenolpyruvate + D-Erythrose 4-phosphate => 2-Dehydro-3-deoxy-D-arabino-heptonate 7-phosphate. Phosphoenolpyruvate + D-Erythrose 4-phosphate + H2O <=> 2-Dehydro-3-deoxy-D-arabino-heptonate 7-phosphate + Orthophosphate (R01826, EC 2.5.1.54). Catalysed by 3-deoxy-7-phosphoheptulonate synthase: G4H71_00965, G4H71_06240.
2. 2-Dehydro-3-deoxy-D-arabino-heptonate 7-phosphate => 3-Dehydroquinate. 2-Dehydro-3-deoxy-D-arabino-heptonate 7-phosphate <=> 3-Dehydroquinate + Orthophosphate (R03083, EC 4.2.3.4). Catalysed by 3-dehydroquinate synthase: G4H71_20850.
3. 3-Dehydroquinate <=> 3-Dehydroshikimate. 3-Dehydroquinate <=> 3-Dehydroshikimate + H2O (R03084, EC 4.2.1.10). Catalysed by 3-dehydroquinate dehydratase II: aroQ (G4H71_01900).
4. 3-Dehydroshikimate <=> Shikimate. Shikimate + NADP+ <=> 3-Dehydroshikimate + NADPH + H+ (R02413, EC 1.1.1.25). Catalysed by shikimate dehydrogenase: G4H71_21595.
5. Shikimate => Shikimate 3-phosphate. ATP + Shikimate <=> ADP + Shikimate 3-phosphate (R02412, EC 2.7.1.71). Catalysed by shikimate kinase: G4H71_20845.
6. Shikimate 3-phosphate <=> 5-O-(1-Carboxyvinyl)-3-phosphoshikimate. Phosphoenolpyruvate + Shikimate 3-phosphate <=> Orthophosphate + 5-O-(1-Carboxyvinyl)-3-phosphoshikimate (R03460, EC 2.5.1.19). Catalysed by 3-phosphoshikimate 1-carboxyvinyltransferase: aroA (G4H71_17895).
7. 5-O-(1-Carboxyvinyl)-3-phosphoshikimate => Chorismate. 5-O-(1-Carboxyvinyl)-3-phosphoshikimate <=> Chorismate + Orthophosphate (R01714, EC 4.2.3.5). Catalysed by chorismate synthase: aroC (G4H71_20840).

## Reaction sequence 2
1. Chorismate => Anthranilate. Chorismate + Ammonia <=> Anthranilate + Pyruvate + H2O (R00985, EC 4.1.3.27). Catalysed by anthranilate synthase component I: G4H71_00500. Alternatively: Chorismate + L-Glutamine <=> Anthranilate + Pyruvate + L-Glutamate (R00986, EC 4.1.3.27). Catalysed by anthranilate synthase component I: G4H71_00500.
2. Anthranilate <=> N-(5-Phospho-D-ribosyl)anthranilate. N-(5-Phospho-D-ribosyl)anthranilate + Diphosphate <=> Anthranilate + 5-Phospho-alpha-D-ribose 1-diphosphate (R01073, EC 2.4.2.18). Catalysed by anthranilate phosphoribosyltransferase: trpD (G4H71_01045).
3. N-(5-Phospho-D-ribosyl)anthranilate <=> 1-(2-Carboxyphenylamino)-1-deoxy-D-ribulose 5-phosphate (R03509, EC 5.3.1.24). Catalysed by phosphoribosylanthranilate isomerase: G4H71_12580; phosphoribosyl isomerase A: priA (G4H71_00540).
4. 1-(2-Carboxyphenylamino)-1-deoxy-D-ribulose 5-phosphate <=> Indoleglycerol phosphate. 1-(2-Carboxyphenylamino)-1-deoxy-D-ribulose 5-phosphate <=> Indoleglycerol phosphate + CO2 + H2O (R03508, EC 4.1.1.48). Catalysed by indole-3-glycerol phosphate synthase: trpC (G4H71_00490).
5. Indoleglycerol phosphate <=> L-Tryptophan. L-Serine + Indoleglycerol phosphate <=> L-Tryptophan + D-Glyceraldehyde 3-phosphate + H2O (R02722, EC 4.2.1.20). Catalysed by tryptophan synthase alpha chain: G4H71_00480; tryptophan synthase beta chain: trpB (G4H71_00485).

## Reaction sequence 3
1. Chorismate <=> Prephenate (R01715, EC 5.4.99.5). Catalysed by chorismate mutase: G4H71_05430.
2. Prephenate => Phenylpyruvate. Prephenate <=> Phenylpyruvate + H2O + CO2 (R01373, EC 4.2.1.51). Catalysed by prephenate dehydratase: pheA (G4H71_09280).
3. Phenylpyruvate <=> L-Phenylalanine. L-Phenylalanine + 2-Oxoglutarate <=> Phenylpyruvate + L-Glutamate (R00694, EC 2.6.1.9). Catalysed by histidinol-phosphate aminotransferase: G4H71_00565, G4H71_01255, hisC (G4H71_08870).

## Reaction sequence 4
1. Chorismate <=> Prephenate. Reaction R01715 (G4H71_05430), as in step 1 of reaction sequence 3.
2. Prephenate <=> 3-(4-Hydroxyphenyl)pyruvate. Prephenate + NAD+ <=> 3-(4-Hydroxyphenyl)pyruvate + CO2 + NADH + H+ (R01728, EC 1.3.1.12). Catalysed by prephenate dehydrogenase: G4H71_08805.
3. 3-(4-Hydroxyphenyl)pyruvate <=> L-Tyrosine. L-Tyrosine + 2-Oxoglutarate <=> 3-(4-Hydroxyphenyl)pyruvate + L-Glutamate (R00734, EC 2.6.1.9). Catalysed by histidinol-phosphate aminotransferase: G4H71_00565, G4H71_01255, hisC.

## Further reactions
- L-Arogenate => L-Phenylalanine. L-Arogenate <=> L-Phenylalanine + H2O + CO2 (R00691, EC 4.2.1.51). Catalysed by prephenate dehydratase: pheA.
- Indoleglycerol phosphate <=> Indole. Indoleglycerol phosphate <=> Indole + D-Glyceraldehyde 3-phosphate (R02340, EC 4.2.1.20). Catalysed by tryptophan synthase alpha chain: G4H71_00480; tryptophan synthase beta chain: trpB.
- Indole => L-Tryptophan. L-Serine + Indole <=> L-Tryptophan + H2O (R00674, EC 4.2.1.20). Catalysed by tryptophan synthase alpha chain: G4H71_00480; tryptophan synthase beta chain: trpB.

Name of this pathway: Phenylalanine, tyrosine and tryptophan biosynthesis - Rhodococcus triatomae
KEGG pathway rtm00400
Class: Metabolism > Amino acid metabolism

## Modules complete in this genome
- Shikimate pathway, phosphoenolpyruvate + erythrose-4P => chorismate (M00022)
